# Ribosome biogenesis in eukaryotes - Streptomyces cathayae
KEGG pathway scay03008
Organism: Streptomyces cathayae (Prokaryotes > Bacteria > Actinomycetota > Streptomyces)
Derived from the reference map by orthology, which does not show that the pathway is active here.
Only part of this genome's gene assignments is listed here.
Class: Genetic Information Processing > Translation

Ribosomes are the cellular factories responsible for making proteins. In eukaryotes, ribosome biogenesis involves the production and correct assembly of four rRNAs and about 80 ribosomal proteins. It requires hundreds of factors not present in the mature particle. In the absence of these proteins, ribosome biogenesis is stalled and cell growth is terminated even under optimal growth conditions. The primary pre-rRNA transcript is assembled into the 90S pre-ribosome, which contains both 40S and 60S assembly factors. Within this complex, the pre-rRNA is cleaved. pre-60S ribosomes are subjected to several sequential processing steps in the nucleoplasm involving numerous assembly intermediates before it is exported to the cytoplasm and matured into the 60S ribosomal subunit. The pre-40S ribosome is matured to the small ribosomal subunit in the cytoplasm by cleavage.

## Genes
- rnc (PYS65_10570): ribonuclease III [K03685; EC 3.1.26.3]
- orn (PYS65_23180): oligoribonuclease [K13288; EC 3.1.-.-]
